MapMan bin: Lipid metabolism > glycerolipid biosynthesis > phosphatidylethanolamine > extramitochondrial phosphatidylserine decarboxylation pathway
Species: Davidia involucrata
Database: MapMan bin assignment (PLAZA 5.0)
Identifier: 5.2.4.2
Parent bin: Lipid metabolism > glycerolipid biosynthesis > phosphatidylethanolamine
Child terms with annotated genes: Lipid metabolism > glycerolipid biosynthesis > phosphatidylethanolamine > extramitochondrial phosphatidylserine decarboxylation pathway > phosphatidylserine decarboxylase (1)

Lipid metabolism > glycerolipid biosynthesis > phosphatidylethanolamine > extramitochondrial phosphatidylserine decarboxylation pathway > phosphatidylserine decarboxylase (1):
- Dinv24230
